EMBL GEMs Salipaludibacillus aurantiacus S9: Membrane bioenergetics
Organism: Salipaludibacillus aurantiacus S9
3 reactions and 5 genes.
The model file names no subsystems; reactions are grouped by the subsystem or pathway that their identifiers have in BiGG, VMH, KEGG or MetaCyc, so a group may be only a fragment of its pathway.

1. FMN reductase  NADPH dependent
   FMN + H+ + NADPH → NADP+ + Flavin mononucleotide reduced  (cytosol)
   Genes: WP_093055546.1

2. Menaquinol oxidase  71 protons
   2 H+ [cytosol] + 0.5 O2 [cytosol] + Menaquinol 7 [cytosol] → H2O [cytosol] + 2 H+ [extracellular space] + Menaquinone 7 [cytosol]
   Genes: WP_093048690.1 and WP_093048693.1

3. NADH dehydrogenase  Menaquinone 7  no proton
   H+ + NADH + Menaquinone 7 → NAD+ + Menaquinol 7  (cytosol)
   Genes: WP_093055349.1 or WP_093055362.1